MapMan bin: RNA processing > RNA modification > mRNA polyadenylation > Cleavage Factor II (CF-IIm) complex > component Clp1
Species: Beta vulgaris subsp. vulgaris
Database: MapMan bin assignment (MapMan store resource 534)
Identifier: 16.2.2.5.1
Parent bin: RNA processing > RNA modification > mRNA polyadenylation > Cleavage Factor II (CF-IIm) complex

Genes assigned to this bin (1):
- bv2_040440_jgus
